# Naphthalene degradation - Macrococcoides caseolyticum
KEGG pathway mcl00626
Organism: Macrococcoides caseolyticum (Prokaryotes > Bacteria > Bacilli > Macrococcoides)
Projected from a reference pathway through KEGG orthologs, so not all of it need apply to this organism.
Class: Metabolism > Xenobiotics biodegradation and metabolism

Reactions:
- 1-Hydroxymethylnaphthalene => 1-Naphthaldehyde. 1-Hydroxymethylnaphthalene + NAD+ <=> 1-Naphthaldehyde + NADH + H+ (R06917, EC 1.1.1.1). Catalysed by S-(hydroxymethyl)glutathione dehydrogenase / alcohol dehydrogenase: adhC (MCCL_1471).
- (2-Naphthyl)methanol => 2-Naphthaldehyde. (2-Naphthyl)methanol + NAD+ <=> 2-Naphthaldehyde + NADH + H+ (R06927, EC 1.1.1.1). Catalysed by S-(hydroxymethyl)glutathione dehydrogenase / alcohol dehydrogenase: adhC.
